Tyrosine metabolism - Aeromicrobium yanjiei
KEGG pathway aef00350
Organism: Aeromicrobium yanjiei (Prokaryotes > Bacteria > Actinomycetota > Aeromicrobium)
Derived from the reference map by orthology, which does not show that the pathway is active here.
Class: Metabolism > Amino acid metabolism

## Tyrosine degradation, tyrosine => homogentisate (module M00044, partly present)
1. L-Tyrosine <=> 3-(4-Hydroxyphenyl)pyruvate. L-Tyrosine + 2-Oxoglutarate <=> 3-(4-Hydroxyphenyl)pyruvate + L-Glutamate (R00734, EC 2.6.1.9). Catalysed by histidinol-phosphate aminotransferase: GEV26_17010, GEV26_07015.
2. 3-(4-Hydroxyphenyl)pyruvate => Homogentisate. 3-(4-Hydroxyphenyl)pyruvate + Oxygen <=> Homogentisate + CO2 (R02521, EC 1.13.11.27). Catalysed by 4-hydroxyphenylpyruvate dioxygenase: hppD (GEV26_04380).
3. Homogentisate => 4-Maleylacetoacetate. Homogentisate + Oxygen <=> 4-Maleylacetoacetate (R02519, EC 1.13.11.5). Catalysed by homogentisate 1,2-dioxygenase: GEV26_04385.
4. 4-Maleylacetoacetate => 4-Fumarylacetoacetate. Reaction R03181. No gene is listed for this step.
5. 4-Fumarylacetoacetate => Acetoacetate + Fumarate. Acetoacetate + Fumarate <=> 4-Fumarylacetoacetate + H2O (R01364, EC 3.7.1.2). Catalysed by fumarylacetoacetase: fahA (GEV26_04390).

## Further reactions
- 3,4-Dihydroxyphenylacetaldehyde => 3,4-Dihydroxyphenylacetate. 3,4-Dihydroxyphenylacetaldehyde + NAD+ + H2O <=> 3,4-Dihydroxyphenylacetate + NADH + H+ (R03300, EC 1.2.1.39). Catalysed by phenylacetaldehyde dehydrogenase: GEV26_17090.
- 4-Hydroxyphenylacetaldehyde <=> 4-Hydroxyphenylacetate. 4-Hydroxyphenylacetaldehyde + NAD+ + H2O <=> 4-Hydroxyphenylacetate + NADH + H+ (R02695, EC 1.2.1.39). Catalysed by phenylacetaldehyde dehydrogenase: GEV26_17090.
- Succinate semialdehyde => Succinate. Succinate semialdehyde + NAD+ + H2O <=> Succinate + NADH + H+ (R00713, EC 1.2.1.16). Catalysed by succinate-semialdehyde dehydrogenase / glutarate-semialdehyde dehydrogenase: GEV26_01025, GEV26_01030, GEV26_03960.
- Succinate semialdehyde => Succinate. Succinate semialdehyde + NADP+ + H2O <=> Succinate + NADPH + H+ (R00714, EC 1.2.1.16, 1.2.1.79). Catalysed by succinate-semialdehyde dehydrogenase / glutarate-semialdehyde dehydrogenase: GEV26_01025, GEV26_01030, GEV26_03960.
- 3,4-Dihydroxyphenylethyleneglycol <=> 3,4-Dihydroxymandelaldehyde. 3,4-Dihydroxyphenylethyleneglycol + NAD+ <=> 3,4-Dihydroxymandelaldehyde + NADH + H+ (R04880, EC 1.1.1.1). Catalysed by alcohol dehydrogenase, propanol-preferring: adhP (GEV26_06380).
